Organism: Solanum tuberosum
Source: MapMan bin assignment (PLAZA 5.0)

Subunit 2 (1):
PGSC0003DMG400030880

MapMan bin: RNA biosynthesis > DNA-dependent RNA polymerase (Pol) complexes > Pol V catalytic components
Identifier: 15.1.5
Parent bin: RNA biosynthesis > DNA-dependent RNA polymerase (Pol) complexes
Child terms with annotated genes: RNA biosynthesis > DNA-dependent RNA polymerase (Pol) complexes > Pol V catalytic components > subunit 2 (1)
